L-asparagine biosynthesis in Gallibacterium salpingitidis

Class: Amino-acid biosynthesis. Proteins placed by automatic annotation (unreviewed entries).

Sub-pathway: L-asparagine from L-aspartate (ammonia route)
Step 1 of 1: aspartate--ammonia ligase (EC 6.3.1.1). Genes: asnA (QS62_06705, A0A1A7NWQ6)
  L-aspartate + NH4(+) + ATP = L-asparagine + AMP + diphosphate + H(+) [RHEA:11372]
